Minicystis-rosea (paromita98/RECONSTRUCTION-OF-GENOME-SCALE-METABOLIC-MODEL): guaiacol biosynthesis
Organism: Minicystis rosea
9 reactions.

reaction | equation | compartment | EC | gene rule | PMID
rxn00596_c0: S-Adenosyl-L-methionine:catechol O-methyltransferase | S-Adenosyl-L-methionine + Catechol <-> H+ + S-Adenosyl-homocysteine + Guaiacol | cytosol | 2.1.1.6 | - | -
rxn01838_c0: S-Adenosyl-L-methionine:catechol O-methyltransferase | S-Adenosyl-L-methionine + Arterenol <-> H+ + S-Adenosyl-homocysteine + L-Normetanephrine | cytosol | 2.1.1.6 | - | -
rxn02088_c0: S-Adenosyl-L-methionine:catechol O-methyltransferase | S-Adenosyl-L-methionine + L-Adrenaline <-> H+ + S-Adenosyl-homocysteine + L-Metanephrine | cytosol | 2.1.1.6 | - | -
rxn02367_c0: S-Adenosyl-L-methionine:catechol O-methyltransferase | S-Adenosyl-L-methionine + Homoprotocatechuate <-> H+ + S-Adenosyl-homocysteine + Homovanillate | cytosol | 2.1.1.6 | - | -
rxn02994_c0: S-Adenosyl-L-methionine:catechol O-methyltransferase | S-Adenosyl-L-methionine + Dopamine <-> H+ + S-Adenosyl-homocysteine + 3-Methoxytyramine | cytosol | 2.1.1.6 | - | -
rxn03258_c0: S-adenosyl-L-methionine:2-Hydroxyestrone O-methyltransferase | S-Adenosyl-L-methionine + 2-Hydroxyestrone <-> H+ + S-Adenosyl-homocysteine + 2-Methoxyestrone | cytosol | 2.1.1.6 | - | -
rxn03260_c0: rxn03260 | S-Adenosyl-L-methionine + 2-OH-Estradiol <-> H+ + S-Adenosyl-homocysteine + 2-Methoxyestradiol-17beta | cytosol | 2.1.1.6 | - | -
rxn03334_c0: S-Adenosyl-L-methionine:catechol O-methyltransferase | S-Adenosyl-L-methionine + 3,4-Dihydroxyphenylethyleneglycol <-> H+ + S-Adenosyl-homocysteine + 3-Methoxy-4-hydroxyphenylethyleneglycol | cytosol | 2.1.1.6 | - | -
rxn03339_c0: S-Adenosyl-L-methionine:catechol O-methyltransferase | S-Adenosyl-L-methionine + Dihydroxymandelic acid <-> H+ + S-Adenosyl-homocysteine + Vanillylmandelic acid | cytosol | 2.1.1.6 | - | -